MapMan bin: Cytoskeleton organisation > microfilament network > actin polymerisation > SCAR/WAVE ARP2/3-activating complex > component *(PIROGI)
Species: Solanum tuberosum
Database: MapMan bin assignment (Mercator4 v7, UniTato)
Identifier: 20.2.2.2.1
Parent bin: Cytoskeleton organisation > microfilament network > actin polymerisation > SCAR/WAVE ARP2/3-activating complex

Genes assigned to this bin (1):
- Soltu.DM.11G010790
